Organism: Paracoccus haeundaensis. Proteins placed by automatic annotation (unreviewed entries).

Other members. Genes: FHD67_12380 (A0A5C4R5A5)

Pathway: osmoregulated periplasmic glucan (OPG) biosynthesis (glycan metabolism) in Paracoccus haeundaensis.
